Organism: Pyrobaculum neutrophilum V24Sta. Proteins placed by automatic annotation (unreviewed entries).

Member: molybdopterin molybdotransferase (EC 2.10.1.1). Genes: Tneu_0843 (B1YDB7)
  adenylyl-molybdopterin + molybdate = Mo-molybdopterin + AMP + H(+) [RHEA:35047]
Member: GTP 3',8-cyclase (EC 4.1.99.22). Genes: moaA (Tneu_0055, B1YA39)
  GTP + AH2 + S-adenosyl-L-methionine = (8S)-3',8-cyclo-7,8-dihydroguanosine 5'-triphosphate + 5'-deoxyadenosine + L-methionine + A + H(+) [RHEA:49576]
Other members. Genes: Tneu_0046 (B1YA30), Tneu_0844 (B1YDB8)

Pathway: molybdopterin biosynthesis (cofactor biosynthesis) in Pyrobaculum neutrophilum V24Sta.
